Prostaglandin biosynthesis in Toxostoma redivivum

Class: Lipid metabolism. Proteins placed by automatic annotation (unreviewed entries).

Member: prostaglandin-E synthase (EC 5.3.99.3). Genes: Ptges2 (TOXRED_R09417, A0A7K5IRW9)
  prostaglandin H2 = prostaglandin E2 [RHEA:12893]
  prostaglandin H2 = (12S)-hydroxy-(5Z,8E,10E)-heptadecatrienoate + malonaldehyde [RHEA:48644]
Member. Genes: Ptgs1 (TOXRED_R10788, A0A7K5J212)
  (9Z,12Z)-octadecadienoate + AH2 + O2 = (13S)-hydroxy-(9Z,11E)-octadecadienoate + A + H2O [RHEA:75451]
  (9Z,12Z)-octadecadienoate + AH2 + O2 = (13R)-hydroxy-(9Z,11E)-octadecadienoate + A + H2O [RHEA:75455]
  (9Z,12Z)-octadecadienoate + AH2 + O2 = (9R)-hydroxy-(10E,12Z)-octadecadienoate + A + H2O [RHEA:75447]
  (9Z,12Z)-octadecadienoate + AH2 + O2 = (9S)-hydroxy-(10E,12Z)-octadecadienoate + A + H2O [RHEA:75459]
